MapMan bin: Carbohydrate metabolism > sucrose metabolism > biosynthesis > cytosolic fructose-1,6-bisphosphatase
Species: Chlamydomonas reinhardtii
Database: MapMan bin assignment (PLAZA 5.0)
Identifier: 3.1.2.3
Parent bin: Carbohydrate metabolism > sucrose metabolism > biosynthesis

Genes assigned to this bin (1):
- CHLRE_12g510650v5 (uncharacterized protein)
